A KEGG organism pathway
Organism: Paraburkholderia xenovorans LB400 (Prokaryotes > Bacteria > Betaproteobacteria > Paraburkholderia)
Projected from a reference pathway through KEGG orthologs, so not all of it need apply to this organism.

Reaction sequence 1:
1) D-Glucose 1-phosphate => dTDP-glucose. dTTP + D-Glucose 1-phosphate <=> Diphosphate + dTDP-glucose (R02328, EC 2.7.7.24). Catalysed by glucose-1-phosphate thymidylyltransferase: rfbA (DR64_1478), rfbA (DR64_7023), rfbA (DR64_1413).
2) dTDP-glucose => dTDP-4-oxo-6-deoxy-D-glucose. dTDP-glucose <=> dTDP-4-oxo-6-deoxy-D-glucose + H2O (R06513, EC 4.2.1.46). Catalysed by dTDP-glucose 4,6-dehydratase: rfbB (DR64_1480), rfbB (DR64_7022), rfbB (DR64_1414).
3) dTDP-4-oxo-6-deoxy-D-glucose <=> dTDP-4-dehydro-beta-L-rhamnose (R06514, EC 5.1.3.13). Catalysed by dTDP-4-dehydrorhamnose 3,5-epimerase: rfbC (DR64_1477), rfbC (DR64_7041), rfbC (DR64_661), rfbC (DR64_8708).
4) dTDP-4-dehydro-beta-L-rhamnose => dTDP-L-rhamnose. dTDP-L-rhamnose + NADP+ <=> dTDP-4-dehydro-beta-L-rhamnose + NADPH + H+ (R02777, EC 1.1.1.133). Catalysed by dTDP-4-dehydrorhamnose reductase: rfbD (DR64_1479), mat2B (DR64_858).

Reaction sequence 2:
1) D-Fructose 6-phosphate => D-Mannose 6-phosphate. D-Mannose 6-phosphate <=> D-Fructose 6-phosphate (R00772, EC 5.3.1.8). Catalysed by mannose-1-phosphate guanylyltransferase / mannose-6-phosphate isomerase: DR64_1543, DR64_208, DR64_4397, DR64_8710, DR64_7037.
2) D-Mannose 6-phosphate <=> D-Mannose 1-phosphate (R01818, EC 5.4.2.8). Catalysed by phosphomannomutase / phosphoglucomutase: DR64_1393.
3) D-Mannose 1-phosphate <=> GDP-mannose. GTP + D-Mannose 1-phosphate <=> Diphosphate + GDP-mannose (R00885, EC 2.7.7.13). Catalysed by mannose-1-phosphate guanylyltransferase / mannose-6-phosphate isomerase: DR64_1543, DR64_208, DR64_4397, DR64_8710, DR64_7037.
4) GDP-mannose => GDP-4-dehydro-6-deoxy-D-mannose. GDP-mannose <=> GDP-4-dehydro-6-deoxy-D-mannose + H2O (R00888, EC 4.2.1.47). Catalysed by GDPmannose 4,6-dehydratase: gmd (DR64_1539), gmd (DR64_4385), gmd (DR64_8715).
5) GDP-4-dehydro-6-deoxy-D-mannose => GDP-4-amino-4,6-dideoxy-alpha-D-mannose. GDP-4-amino-4,6-dideoxy-alpha-D-mannose + 2-Oxoglutarate <=> GDP-4-dehydro-6-deoxy-D-mannose + L-Glutamate (R10460, EC 2.6.1.102). Catalysed by perosamine synthetase: DR64_6763.

Reaction sequence 3:
1) GDP-mannose => GDP-4-dehydro-6-deoxy-D-mannose. Reaction R00888 (gmd), as in step 4 of reaction sequence 2.
2) GDP-4-dehydro-6-deoxy-D-mannose => GDP-6-deoxy-D-talose. GDP-6-deoxy-D-talose + NAD+ <=> GDP-4-dehydro-6-deoxy-D-mannose + NADH + H+ (R03396, EC 1.1.1.135). Catalysed by GDP-6-deoxy-D-talose 4-dehydrogenase: DR64_1481. Alternatively: GDP-6-deoxy-D-talose + NADP+ <=> GDP-4-dehydro-6-deoxy-D-mannose + NADPH + H+ (R03398, EC 1.1.1.135). Catalysed by GDP-6-deoxy-D-talose 4-dehydrogenase: DR64_1481.

Reaction sequence 4:
1) UDP-N-acetyl-alpha-D-glucosamine <=> UDP-N-acetyl-D-mannosamine (R00420, EC 5.1.3.14). Catalysed by UDP-N-acetylglucosamine 2-epimerase (non-hydrolysing): DR64_5979, DR64_1420.
2) UDP-N-acetyl-D-mannosamine => UDP-N-acetyl-D-mannosaminouronate. UDP-N-acetyl-D-mannosamine + 2 NAD+ + H2O <=> UDP-N-acetyl-D-mannosaminouronate + 2 NADH + 2 H+ (R03317, EC 1.1.1.336). Catalysed by UDP-N-acetyl-D-mannosaminuronic acid dehydrogenase: DR64_5840, DR64_4585.

Further reactions:
- UDP-glucose => UDP-glucuronate. UDP-glucose + H2O + 2 NAD+ <=> UDP-glucuronate + 2 NADH + 2 H+ (R00286, EC 1.1.1.22). Catalysed by UDPglucose 6-dehydrogenase: DR64_3147, DR64_4395, DR64_8728.
- CDP-4-dehydro-6-deoxy-D-glucose => CDP-4-dehydro-3,6-dideoxy-D-glucose. CDP-4-dehydro-3,6-dideoxy-D-glucose + NAD+ + H2O <=> CDP-4-dehydro-6-deoxy-D-glucose + NADH + H+ (R03391, EC 1.17.1.1). Catalysed by CDP-4-dehydro-6-deoxyglucose reductase, E3: DR64_2993, DR64_3990, DR64_5082.
- CDP-4-dehydro-6-deoxy-D-glucose => CDP-4-dehydro-3,6-dideoxy-D-glucose. CDP-4-dehydro-3,6-dideoxy-D-glucose + NADP+ + H2O <=> CDP-4-dehydro-6-deoxy-D-glucose + NADPH + H+ (R03392, EC 1.17.1.1). Catalysed by CDP-4-dehydro-6-deoxyglucose reductase, E3: DR64_2993, DR64_3990, DR64_5082.
- GDP-4-dehydro-6-deoxy-D-mannose => GDP-L-fucose. GDP-L-fucose + NADP+ <=> GDP-4-dehydro-6-deoxy-D-mannose + NADPH + H+ (R05692, EC 1.1.1.271). Catalysed by GDP-L-fucose synthase: DR64_1538, ger1 (DR64_8716).
- D-Glucose 1-phosphate <=> UDP-glucose. UTP + D-Glucose 1-phosphate <=> Diphosphate + UDP-glucose (R00289, EC 2.7.7.9). Catalysed by UTP--glucose-1-phosphate uridylyltransferase: galU (DR64_4377), galU (DR64_3495), galU (DR64_7043), galU (DR64_8705).
- N-Acetyl-alpha-D-glucosamine 1-phosphate => UDP-N-acetyl-alpha-D-glucosamine. UTP + N-Acetyl-alpha-D-glucosamine 1-phosphate <=> Diphosphate + UDP-N-acetyl-alpha-D-glucosamine (R00416, EC 2.7.7.23). Catalysed by bifunctional UDP-N-acetylglucosamine pyrophosphorylase / glucosamine-1-phosphate N-acetyltransferase: glmU (DR64_2380).

Other genes on the map:
- galE (DR64_1397): UDP-glucose 4-epimerase GalE [K01784; EC 5.1.3.2]

Compounds on the reference map, across all species:
UDP-glucose; UDP-N-acetyl-alpha-D-glucosamine; UDP-alpha-D-galactose; D-Fructose 6-phosphate; GDP-mannose; D-Glucose 1-phosphate; CMP-N-acetylneuraminate; UDP-glucuronate; UDP-N-acetyl-D-galactosamine; N-Acetylneuraminate; D-Mannose 6-phosphate; GDP-L-fucose; CDP-glucose; UDP-D-galacturonate; D-Mannose 1-phosphate; N-Acetyl-D-mannosamine; dTDP-4-dehydro-beta-L-rhamnose; dTDP-glucose; UDP-N-acetyl-D-mannosamine; CDP-4-dehydro-6-deoxy-D-glucose; GDP-4-dehydro-6-deoxy-D-mannose; CDP-abequose; UDP-L-iduronate; GDP-6-deoxy-D-talose; GDP-6-deoxy-D-mannose; dTDP-6-deoxy-beta-L-talose; dTDP-L-rhamnose; CDP-3,6-dideoxy-D-glucose; CDP-3,6-dideoxy-D-mannose; UDP-alpha-D-galactofuranose; dTDP-4-amino-4,6-dideoxy-D-glucose; CDP-4-dehydro-3,6-dideoxy-D-glucose; dTDP-4-amino-4,6-dideoxy-D-galactose; N-Acetyl-alpha-D-glucosamine 1-phosphate; UDP-N-acetyl-2-amino-2-deoxy-D-glucuronate; UDP-2-acetamido-4-dehydro-2,6-dideoxyglucose; UDP-2-acetamido-4-amino-2,4,6-trideoxy-alpha-D-glucose; dTDP-4-acetamido-4,6-dideoxy-D-glucose; UDP-N-acetyl-D-mannosaminouronate; dTDP-D-fucose; dTDP-4-oxo-6-deoxy-D-glucose; dTDP-3-oxo-6-deoxy-D-glucose; dTDP-3-amino-3,6-dideoxy-D-glucose; UDP-N-acetyl-D-galactosaminuronic acid; CDP-4-dehydro-3,6-dideoxy-D-glucose epimer; CDP-ascarylose; UDP-2,3-diacetamido-2,3-dideoxy-alpha-D-glucuronate; UDP-2,3-diacetamido-2,3-dideoxy-alpha-D-mannuronate; UDP-2-acetamido-2,6-dideoxy-beta-L-arabino-hexos-4-ulose; dTDP-3-amino-3,6-dideoxy-alpha-D-galactopyranose; dTDP-3-dehydro-6-deoxy-alpha-D-galactopyranose; UDP-4-amino-4,6-dideoxy-N-acetyl-beta-L-altrosamine; UDP-2,4-bis(acetamido)-2,4,6-trideoxy-beta-L-altropyranose; 2,4-Bis(acetamido)-2,4,6-trideoxy-beta-L-altropyranose; Pseudaminic acid; CMP-pseudaminic acid; dTDP-3-acetamido-3,6-dideoxy-alpha-D-galactopyranose; UDP-2-acetamido-3-amino-2,3-dideoxy-alpha-D-glucuronate; UDP-2-acetamido-2-deoxy-alpha-D-ribo-hex-3-uluronate; dTDP-4-acetamido-4,6-dideoxy-alpha-D-galactose; GDP-4-dehydro-3,6-dideoxy-alpha-D-mannose; GDP-beta-L-colitose; GDP-4-amino-4,6-dideoxy-alpha-D-mannose; GDP-4-acetamido-4,6-dideoxy-alpha-D-mannose; dTDP-alpha-D-fucofuranose; UDP-2-acetamido-2,6-dideoxy-beta-L-talose; UDP-2-acetamido-2,6-dideoxy-beta-L-lyxo-4-hexulose; UDP-N-acetyl-beta-L-fucosamine; UDP-2-acetamido-2-deoxy-alpha-D-galacturonamide; UDP-2,3-dideoxy-2-acetamido-3-acetamidino-alpha-D-mannuronic acid; UDP-2-acetamido-4-(D-alanylamino)-2,4,6-trideoxy-alpha-D-glucopyranose; UDP-2-acetamido-4-(D-alanylamino)-2,4,6-trideoxy-alpha-D-mannopyranose; 2-Acetamido-4-(D-alanylamino)-2,4,6-trideoxy-D-mannopyranose; 5-N-Acetyl-7-N-(D-alanyl)-legionaminic acid; CMP-5-N-acetyl-7-N-(D-alanyl)-legionaminic acid; UDP-2,4-diacetamido-2,4,6-trideoxy-beta-L-idose; UDP-2,4-diacetamido-2,4,6-trideoxy-beta-L-gulose; 2,4-Diacetamido-2,4,6-trideoxy-beta-L-gulose; 5,7-Diacetamido-3,5,7,9-tetradeoxy-L-glycero-D-galacto-non-2-ulosonic acid; CMP-5,7-diacetamido-3,5,7,9-tetradeoxy-L-glycero-D-galacto-non-2-ulosonic acid; dTDP-3-acetamido-3,6-dideoxy-alpha-D-glucose; UDP-2-acetamido-2,6-dideoxy-beta-L-mannose; UDP-2-acetamido-2,6-dideoxy-beta-L-glucose; UDP-2-acetamido-2,6-dideoxy-alpha-D-galactose; UDP-2-acetamido-2,6-dideoxy-alpha-D-glucose; UDP-2,6-dideoxy-2-acetamidino-beta-L-galactose; UDP-4-amino-4,6-dideoxy-N-acetyl-beta-L-idosamine; GDP-N-formyl-alpha-D-perosamine; UDP-2-acetamido-4-amino-2,4,6-trideoxy-D-galactose; UDP-2-acetamido-2-deoxy-L-altruronic acid

This pathway is O-Antigen nucleotide sugar biosynthesis - Paraburkholderia xenovorans LB400.
KEGG pathway bxb00541
Class: Metabolism > Glycan biosynthesis and metabolism

The O-antigen is a repetitive glycan polymer with a repeat unit of two to six sugar residues, and comprises the outermost and immunogenic domain of the lipopolysaccharide (map00540). Most of the sugar residues are derived from nucleotide sugars and the genes for their biosynthesis seem to be well conserved among Gram-negative bacterial species. They include UDP-sugars synthesized from Glc-1P via UDP-Glc or from GlcNAc-1P via UDP-GlcNAc, GDP-sugars synthesized from Fru-6P via GDP-Man, and dTDP-sugars and CDP-sugars synthesized from Glc-1P via dTDP-Glc and CDP-Glc, respectively. CMP-sugars are also synthesized from UDP-GlcNAc. The O-antigen nucleotide sugar biosynthesis genes often form gene clusters with glycosyltransferase genes and other processing genes such as for translocation and polymerization.

Modules complete in this genome:
- CMP-KDO biosynthesis, ribulose-5P => CMP-KDO (M00063)
- ADP-LDmanHep biosynthesis, sedoheptulose-7P => ADP-LDmanHep (M00064)
- dTDP-L-Rha biosynthesis, Glc-1P => dTDP-L-Rha (M00793)
- GDP-L-Fuc biosynthesis, GDP-Man => GDP-L-Fuc (M01016)
- GDP-D-Rha4N biosynthesis, Fru-6P => GDP-D-Rha4N (M01006)
- UDP-ManNAcA biosynthesis, UDP-GlcNAc => UDP-ManNAcA (M01014)
- GDP-6-deoxy-Tal biosynthesis, GDP-Man => GDP-6-deoxy-Tal (M01019)

Related pathways:
- Amino sugar and nucleotide sugar metabolism
